Organism: Azorhizobium caulinodans ORS 571. Proteins placed by automatic annotation (unreviewed entries).

Sub-pathway: ADP-L-glycero-beta-D-manno-heptose from D-glycero-beta-D-manno-heptose 7-phosphate
Step 4 of 4: ADP-glyceromanno-heptose 6-epimerase (EC 5.1.3.20). Genes: hldD (AZC_2253, A8I5A9)
  ADP-D-glycero-beta-D-manno-heptose = ADP-L-glycero-beta-D-manno-heptose [RHEA:17577]

Pathway: ADP-L-glycero-beta-D-manno-heptose biosynthesis (nucleotide-sugar biosynthesis) in Azorhizobium caulinodans ORS 571.
